Starch and sucrose metabolism - Alkalilimnicola ehrlichii
KEGG pathway aeh00500
Organism: Alkalilimnicola ehrlichii (Prokaryotes > Bacteria > other Gammaproteobacteria > Alkalilimnicola)
Genes are placed on KEGG's reference pathway by orthology. The organism may not use every step.
Class: Metabolism > Carbohydrate metabolism

## Glycogen biosynthesis, glucose-1P => glycogen/starch (module M00854, complete in this genome)
(1) D-Glucose 1-phosphate => UDP-glucose. UTP + D-Glucose 1-phosphate <=> Diphosphate + UDP-glucose (R00289, EC 2.7.7.9). Catalysed by UTP--glucose-1-phosphate uridylyltransferase: Mlg_2473.
(2) UDP-glucose => Amylose. Reaction R00292. No gene is listed for this step.
(3) From the substrate of step 1: D-Glucose 1-phosphate => ADP-glucose. ATP + D-Glucose 1-phosphate <=> Diphosphate + ADP-glucose (R00948, EC 2.7.7.27). Catalysed by glucose-1-phosphate adenylyltransferase: Mlg_0959, Mlg_0655.
(4) ADP-glucose => Amylose. ADP-glucose + Amylose <=> ADP + Amylose (R02421, EC 2.4.1.21). Catalysed by starch synthase: Mlg_0957.
(5) Amylose <=> Starch (R02110, EC 2.4.1.18). Catalysed by 1,4-alpha-glucan branching enzyme: Mlg_0958.

## Glycogen degradation, glycogen => glucose-6P (module M00855, partly present)
(1) Starch => D-Glucose 1-phosphate. Starch + Orthophosphate <=> Amylose + D-Glucose 1-phosphate (R02111, EC 2.4.1.1). Catalysed by glycogen phosphorylase: Mlg_0956; 4-alpha-glucanotransferase: Mlg_0961.
(2) D-Glucose 1-phosphate <=> D-Glucose 6-phosphate (R08639, EC 5.4.2.2). Catalysed by phosphomannomutase / phosphoglucomutase: Mlg_2845.

## Further reactions
D-Glucose => D-Glucose 6-phosphate. ATP + D-Glucose <=> ADP + D-Glucose 6-phosphate (R00299, EC 2.7.1.2). Catalysed by glucokinase: Mlg_0008.
D-Glucose 6-phosphate <=> D-Fructose 6-phosphate (R00771, EC 5.3.1.9). Catalysed by glucose-6-phosphate isomerase: Mlg_0290.
UDP-glucose + D-Glucose 6-phosphate => alpha,alpha'-Trehalose 6-phosphate. UDP-glucose + alpha-D-Glucose 6-phosphate <=> UDP + alpha,alpha'-Trehalose 6-phosphate (R02737, EC 2.4.1.15). Catalysed by trehalose 6-phosphate synthase: Mlg_0007.
alpha,alpha'-Trehalose 6-phosphate => alpha,alpha-Trehalose. alpha,alpha'-Trehalose 6-phosphate + H2O <=> alpha,alpha-Trehalose + Orthophosphate (R02778, EC 3.1.3.12). Catalysed by trehalose 6-phosphate phosphatase: Mlg_0005.
Maltose => D-Glucose + Amylose. Amylose + n D-Glucose <=> n Maltose (R05196, EC 2.4.1.25). Catalysed by 4-alpha-glucanotransferase: Mlg_0961.

## Modules complete in this genome
Glycogen biosynthesis, glucose-1P => glycogen/starch (M00854)
